A KEGG organism pathway
Organism: Pseudarthrobacter sp. NIBRBAC000502771 (Prokaryotes > Bacteria > Actinomycetota > Pseudarthrobacter)
Derived from the reference map by orthology, which does not show that the pathway is active here.

Reaction sequence 1 (genes listed for only part of it):
(1) L-Lysine => 5-Aminopentanamide. L-Lysine + Oxygen <=> 5-Aminopentanamide + CO2 + H2O (R00449, EC 1.13.12.2). Catalysed by lysine 2-monooxygenase: NIBR502771_19895.
(2) 5-Aminopentanamide => 5-Aminopentanoate. Reaction R02273. No gene is listed for this step.
(3) 5-Aminopentanoate <=> 5-Oxopentanoate. 5-Aminopentanoate + 2-Oxoglutarate <=> 5-Oxopentanoate + L-Glutamate (R02274, EC 2.6.1.48). Catalysed by 4-aminobutyrate aminotransferase / (S)-3-amino-2-methylpropionate transaminase / 5-aminovalerate transaminase: gabT (NIBR502771_10285).
(4) 5-Oxopentanoate <=> Glutarate. 5-Oxopentanoate + NAD+ + H2O <=> Glutarate + NADH + H+ (R02401, EC 1.2.1.20). Catalysed by succinate-semialdehyde dehydrogenase / glutarate-semialdehyde dehydrogenase: NIBR502771_06990, NIBR502771_17210, NIBR502771_19445.
(5) Glutarate + 2-Oxoglutarate => (S)-2-Hydroxyglutarate + Succinate. Reaction R12216. No gene is listed for this step.
(6) (S)-2-Hydroxyglutarate => 2-Oxoglutarate. (S)-2-Hydroxyglutarate + Quinone <=> 2-Oxoglutarate + Hydroquinone (R12217, EC 1.1.5.13). Catalysed by (S)-2-hydroxyglutarate dehydrogenase: lhgO (NIBR502771_08155).
(7) From the product of step 4: Glutarate => Glutaryl-CoA. Reaction R13035. No gene is listed for this step.
(8) Glutaryl-CoA => Crotonoyl-CoA. Glutaryl-CoA + Electron-transferring flavoprotein <=> Crotonoyl-CoA + Reduced electron-transferring flavoprotein + CO2 (R02488, EC 1.3.8.6). Catalysed by glutaryl-CoA dehydrogenase: NIBR502771_01700, NIBR502771_03195, NIBR502771_03410, NIBR502771_10460, NIBR502771_18800.
(9) Crotonoyl-CoA => (S)-3-Hydroxybutanoyl-CoA. (S)-3-Hydroxybutanoyl-CoA <=> Crotonoyl-CoA + H2O (R03026, EC 4.2.1.17). Catalysed by enoyl-CoA hydratase: NIBR502771_02490.
(10) (S)-3-Hydroxybutanoyl-CoA <=> Acetoacetyl-CoA. Reaction R01975. No gene is listed for this step.
(11) Acetoacetyl-CoA => Acetyl-CoA. 2 Acetyl-CoA <=> CoA + Acetoacetyl-CoA (R00238, EC 2.3.1.9). Catalysed by acetyl-CoA C-acetyltransferase: NIBR502771_02470, NIBR502771_03200, NIBR502771_10795, NIBR502771_15040, NIBR502771_15200.

Further reactions:
* Enzyme N6-(dihydrolipoyl)lysine => Enzyme N6-(lipoyl)lysine. Enzyme N6-(dihydrolipoyl)lysine + NAD+ <=> Enzyme N6-(lipoyl)lysine + NADH + H+ (R07618, EC 1.8.1.4). Catalysed by dihydrolipoyl dehydrogenase: lpdA (NIBR502771_17500).

Name of this pathway: Lysine degradation - Pseudarthrobacter sp. NIBRBAC000502771
KEGG pathway psni00310
Class: Metabolism > Amino acid metabolism
